Pathway: Pinene, camphor and geraniol degradation - Qipengyuania citrea
KEGG pathway qci00907
Organism: Qipengyuania citrea (Prokaryotes > Bacteria > Alphaproteobacteria > Qipengyuania)
Derived from the reference map by orthology, which does not show that the pathway is active here.
Class: Metabolism > Metabolism of terpenoids and polyketides

[Reactions]
* 7-Methyl-3-oxo-6-octenoyl-CoA => 5-Methylhex-4-enoyl-CoA. 7-Methyl-3-oxo-6-octenoyl-CoA + CoA <=> 5-Methylhex-4-enoyl-CoA + Acetyl-CoA (R08091, EC 2.3.1.16). Catalysed by acetyl-CoA acyltransferase: NCF85_02115, NCF85_10305, NCF85_16570.
* (2E)-5-Methylhexa-2,4-dienoyl-CoA => 3-Hydroxy-5-methylhex-4-enoyl-CoA. (2E)-5-Methylhexa-2,4-dienoyl-CoA + H2O <=> 3-Hydroxy-5-methylhex-4-enoyl-CoA (R08093, EC 4.2.1.17). Catalysed by enoyl-CoA hydratase: NCF85_01085.
* 5-Methyl-3-oxo-4-hexenoyl-CoA => 3-Methylcrotonyl-CoA. 5-Methyl-3-oxo-4-hexenoyl-CoA + CoA <=> 3-Methylcrotonyl-CoA + Acetyl-CoA (R08095, EC 2.3.1.16). Catalysed by acetyl-CoA acyltransferase: NCF85_02115, NCF85_10305, NCF85_16570.
* cis-2-Methyl-5-isopropylhexa-2,5-dienoyl-CoA => 3-Hydroxy-2,6-dimethyl-5-methylene-heptanoyl-CoA. cis-2-Methyl-5-isopropylhexa-2,5-dienoyl-CoA + H2O <=> 3-Hydroxy-2,6-dimethyl-5-methylene-heptanoyl-CoA (R06411, EC 4.2.1.17). Catalysed by enoyl-CoA hydratase: NCF85_01085.
* trans-2-Methyl-5-isopropylhexa-2,5-dienoyl-CoA => 3-Hydroxy-2,6-dimethyl-5-methylene-heptanoyl-CoA. trans-2-Methyl-5-isopropylhexa-2,5-dienoyl-CoA + H2O <=> 3-Hydroxy-2,6-dimethyl-5-methylene-heptanoyl-CoA (R06412, EC 4.2.1.17). Catalysed by enoyl-CoA hydratase: NCF85_01085.
